allantoin degradation IV (anaerobic) in Chordaria linearis
Subsystem of phaeogem Chordaria linearis, a genome-scale metabolic model of Chordaria linearis. It holds 3 reactions and 1 gene.

1. (S)-Ureidoglycolate:NAD+ oxidoreductase
   (S)-ureidoglycolate + NAD(P)+ → N-carbamoyl-2-oxoglycine + NAD(P)H + H+  (cytosol)
   Genes: C_linearis_contig2_4854_1

2. cyanase
   carbamate + 2 H+ → CO2 + ammonium  (cytosol)

3. (S)-Ureidoglycolate:NAD+ oxidoreductase
   (S)-ureidoglycolate + NAD+ → N-carbamoyl-2-oxoglycine + NADH + H+  (cytosol)
   Genes: C_linearis_contig2_4854_1